# Selenocompound metabolism - Alosa sapidissima (American shad)
KEGG pathway asad00450
Organism: Alosa sapidissima (American shad) (Eukaryotes > Animals > Fishes > other Teleostei)
Derived from the reference map by orthology, which does not show that the pathway is active here.
Class: Metabolism > Metabolism of other amino acids

Reactions:
L-Selenocysteine => L-Alanine + Hydrogen selenide. L-Selenocysteine + Reduced acceptor <=> Hydrogen selenide + L-Alanine + Acceptor (R03599, EC 4.4.1.16). Catalysed by selenocysteine lyase: scly (121677751).
Hydrogen selenide => Selenophosphoric acid. ATP + Hydrogen selenide + H2O <=> AMP + Selenophosphoric acid + Orthophosphate (R03595, EC 2.7.9.3). Catalysed by selenide, water dikinase: sephs3 (121713233), sephs1 (121723379).
O-Phosphoseryl-tRNA(Sec) + Selenophosphoric acid => L-Selenocysteinyl-tRNA(Sec). O-Phosphoseryl-tRNA(Sec) + Selenophosphoric acid + H2O <=> L-Selenocysteinyl-tRNA(Sec) + 2 Orthophosphate (R08224, EC 2.9.1.2). Catalysed by O-phospho-L-seryl-tRNASec:L-selenocysteinyl-tRNA synthase: sepsecs (121689816).
Selenate => Adenylyl selenate. ATP + Selenate <=> Diphosphate + Adenylyl selenate (R04929, EC 2.7.7.4). Catalysed by 3'-phosphoadenosine 5'-phosphosulfate synthase: 121685618, papss2b (121700048), papss1 (121705592).
Se-Methyl-L-selenocysteine => Methaneselenol. Se-Methyl-L-selenocysteine + H2O <=> Pyruvate + Ammonia + Methaneselenol (R09366, EC 4.4.1.1, 4.4.1.13). Catalysed by kynurenine---oxoglutarate transaminase / cysteine-S-conjugate beta-lyase / glutamine---phenylpyruvate transaminase: 121678257, kyat1 (121680233); cystathionine gamma-lyase: 121678245.
Se-Methyl-L-selenocysteine => Methylselenopyruvate. Se-Methyl-L-selenocysteine + 4-Methylthio-2-oxobutanoic acid <=> Methylselenopyruvate + L-Methionine (R09373, EC 2.6.1.-). Catalysed by kynurenine---oxoglutarate transaminase / cysteine-S-conjugate beta-lyase / glutamine---phenylpyruvate transaminase: 121678257, kyat1.
L-Selenocystathionine => Selenohomocysteine. L-Selenocystathionine + H2O <=> Selenohomocysteine + Ammonia + Pyruvate (R04941, EC 4.4.1.13). Catalysed by kynurenine---oxoglutarate transaminase / cysteine-S-conjugate beta-lyase / glutamine---phenylpyruvate transaminase: 121678257, kyat1.
Selenohomocysteine => L-Selenomethionine. Selenohomocysteine + 5-Methyltetrahydropteroyltri-L-glutamate <=> L-Selenomethionine + Tetrahydropteroyltri-L-glutamate (R09365, EC 2.1.1.13). Catalysed by 5-methyltetrahydrofolate--homocysteine methyltransferase: mtr (121699987).
L-Selenomethionine => Methaneselenol. L-Selenomethionine + H2O <=> Methaneselenol + Ammonia + 2-Oxobutanoate (R04770, EC 4.4.1.1). Catalysed by cystathionine gamma-lyase: 121678245.
L-Selenomethionine => Selenomethionyl-tRNA(Met). ATP + L-Selenomethionine + tRNA(Met) <=> AMP + Diphosphate + Selenomethionyl-tRNA(Met) (R04773, EC 6.1.1.10). Catalysed by methionyl-tRNA synthetase: mars2 (121694697), mars1 (121706409).
Selenite => Hydrogen selenide. Hydrogen selenide + 3 NADP+ + 3 H2O <=> Selenite + 3 NADPH + 5 H+ (R03596, EC 1.8.1.9). Catalysed by thioredoxin reductase (NADPH): 121697110, txnrd3 (121707066), txnrd2.2 (121714853).
L-Seryl-tRNA(Sec) => O-Phosphoseryl-tRNA(Sec). L-Seryl-tRNA(Sec) + ATP <=> O-Phosphoseryl-tRNA(Sec) + ADP (R08223, EC 2.7.1.164). Catalysed by O-phosphoseryl-tRNA(Sec) kinase: 121700455.
Methylselenic acid => Methaneselenol. 2 NADPH + 2 H+ + Methylselenic acid <=> 2 NADP+ + 2 H2O + Methaneselenol (R09372, EC 1.8.1.9). Catalysed by thioredoxin reductase (NADPH): 121697110, txnrd3, txnrd2.2.
